L-arginine degradation via ADI pathway in Streptococcus viridans

Class: Amino-acid degradation. Proteins placed by automatic annotation (unreviewed entries).

Sub-pathway: carbamoyl phosphate from L-arginine
Step 1 of 2: arginine deiminase (EC 3.5.3.6). Genes: arcA (NCTC3166_00709, A0A3S4PXK1)
  L-arginine + H2O = L-citrulline + NH4(+) [RHEA:19597]
